Organism: Oropetium thomaeum
Source: MapMan bin assignment (PLAZA 5.0)

Genes assigned to this bin (5):
Ot_Chr2_g05774, Ot_Chr4_gn34904, Ot_Chr9_gn39355, Ot_Chr1_g14313, Ot_Chr4_g08411

MapMan bin: Multi-process regulation > G-protein-dependent signalling > heterotrimeric G-protein complex > component gamma
Identifier: 27.9.2.4
Parent bin: Multi-process regulation > G-protein-dependent signalling > heterotrimeric G-protein complex
